TWIK related potassium channel (TREK)

Organism: Rattus norvegicus
Source: Reactome R-RNO-1299503; GO: potassium ion transmembrane transport (GO:0071805)

Inferred computationally, by protein orthology, from the curated human pathway; names of forms and residue numbers follow that pathway's proteins.

PMID: 19840997

Parent pathway: Tandem pore domain potassium channels

Steps:

Step 1. Activation of TWIK-related K+ channel (TREK)
Reaction: K+ [cytosol] → K+ [extracellular region]
Catalysed by: TREK homodimers [plasma membrane], potassium channel activity
Where:
  TREK homodimers = complex of 2 TREK members
  TREK members = any of KCNK10, KCNK2, KCNK4
PMID: 20133877, 19840997, 20410120, 19536465

Genes (3): Kcnk10, Kcnk2, Kcnk4